Glycine, serine, alanine, and threonine metabolism in Eisenibacter elegans DSM 3317
Subsystem of EMBL GEMs Eisenibacter elegans DSM 3317, a genome-scale metabolic model of Eisenibacter elegans DSM 3317. It holds 3 reactions and 2 genes.
The model file names no subsystems; reactions are grouped by the subsystem or pathway that their identifiers have in BiGG, VMH, KEGG or MetaCyc, so a group may be only a fragment of its pathway.

- L-2-Amino-3-oxobutanoate + CoA -> Acetyl-CoA + Glycine in the cytosol. Glycine C acetyltransferase  irreversible (EC 2.3.1.37), encoded by WP_026998584.1.
- L-Allo-threonine -> Acetaldehyde + Glycine in the cytosol. L-allo-Threonine Aldolase (EC 4.1.2.5), encoded by WP_026998528.1.
- L-Threonine -> Acetaldehyde + Glycine in the cytosol. Threonine aldolase (EC 4.1.2.5), encoded by WP_026998528.1.

Genes: WP_026998584.1, WP_026998528.1